Molybdopterin biosynthesis in Solidesulfovibrio magneticus RS-1

Class: Cofactor biosynthesis. Proteins placed by automatic annotation (unreviewed entries).

Member: molybdopterin synthase (EC 2.8.1.12). Genes: DMR_30640 (C4XII0)
  2 [molybdopterin-synthase sulfur-carrier protein]-C-terminal-Gly-aminoethanethioate + cyclic pyranopterin phosphate + H2O = molybdopterin + 2 [molybdopterin-synthase sulfur-carrier protein]-C-terminal Gly-Gly + 2 H(+) [RHEA:26333]
Member: molybdopterin adenylyltransferase (EC 2.7.7.75). Genes: mog (DMR_39150, C4XNA3)
  molybdopterin + ATP + H(+) = adenylyl-molybdopterin + diphosphate [RHEA:31331]
Member: molybdopterin molybdotransferase (EC 2.10.1.1). Genes: DMR_05970 (C4XIC6), moeA (DMR_10970, C4XLJ4), moeA (DMR_11010, C4XLJ8)
  adenylyl-molybdopterin + molybdate = Mo-molybdopterin + AMP + H(+) [RHEA:35047]
Member: GTP 3',8-cyclase (EC 4.1.99.22). Genes: moaA (DMR_24480, C4XTE2)
  GTP + AH2 + S-adenosyl-L-methionine = (8S)-3',8-cyclo-7,8-dihydroguanosine 5'-triphosphate + 5'-deoxyadenosine + L-methionine + A + H(+) [RHEA:49576]
Other members. Genes: fmdE (DMR_08200, C4XJV6)
